Gluconeogenesis in Candidatus Omnitrophus magneticus

Class: Carbohydrate biosynthesis. Proteins placed by automatic annotation (unreviewed entries).

Member: phosphoenolpyruvate carboxykinase (GTP) (EC 4.1.1.32). Genes: pckG (OMAG_002761, A0A0F0CPC4)
  oxaloacetate + GTP = phosphoenolpyruvate + GDP + CO2 [RHEA:10388]
Member: pyruvate, water dikinase (EC 2.7.9.2). Genes: OMAG_002548 (A0A0F0CJS7)
  pyruvate + ATP + H2O = phosphoenolpyruvate + AMP + phosphate + 2 H(+) [RHEA:11364]
Member: glucose-6-phosphate isomerase (EC 5.3.1.9). Genes: pgi (OMAG_002065, A0A0F0CRC4)
  alpha-D-glucose 6-phosphate = beta-D-fructose 6-phosphate [RHEA:11816]
Member: triose-phosphate isomerase (EC 5.3.1.1). Genes: tpiA (OMAG_001533, A0A0F0CST9)
  D-glyceraldehyde 3-phosphate = dihydroxyacetone phosphate [RHEA:18585]
